Glutathione biosynthesis in Moelleriella libera RCEF 2490

Class: Sulfur metabolism. Proteins placed by automatic annotation (unreviewed entries).

Sub-pathway: glutathione from L-cysteine and L-glutamate
Step 1 of 2: glutamate--cysteine ligase (EC 6.3.2.2). Genes: AAL_02600 (A0A168EQJ0)
  L-cysteine + L-glutamate + ATP = gamma-L-glutamyl-L-cysteine + ADP + phosphate + H(+) [RHEA:13285]
Step 2 of 2: glutathione synthase (EC 6.3.2.3). Genes: AAL_03569 (A0A168DCU9)
  gamma-L-glutamyl-L-cysteine + glycine + ATP = glutathione + ADP + phosphate + H(+) [RHEA:13557]

Not placed at a step:
Other members. Genes: AAL_06788 (A0A167YA06)
